Organism: Moesziomyces aphidis. Proteins placed by automatic annotation (unreviewed entries).

Sub-pathway: dimethylallyl diphosphate from isopentenyl diphosphate
Step 1 of 1: isopentenyl-diphosphate Delta-isomerase (EC 5.3.3.2). Genes: PaG_05346 (W3VI62)
  isopentenyl diphosphate = dimethylallyl diphosphate [RHEA:23284]

Pathway: dimethylallyl diphosphate biosynthesis (isoprenoid biosynthesis) in Moesziomyces aphidis.
